Organism: Halomonas shengliensis. Proteins placed by automatic annotation (unreviewed entries).

Sub-pathway: pyridoxine 5'-phosphate from D-erythrose 4-phosphate
Step 2 of 5: 4-phosphoerythronate dehydrogenase (EC 1.1.1.290). Genes: pdxB (SAMN04487957_108105, A0A1H0KU35)
  4-phospho-D-erythronate + NAD(+) = (R)-3-hydroxy-2-oxo-4-phosphooxybutanoate + NADH + H(+) [RHEA:18829]
Step 3 of 5: phosphoserine transaminase (EC 2.6.1.52). Genes: serC (SAMN04487957_1039, A0A1H0G0G7)
  O-phospho-L-serine + 2-oxoglutarate = 3-phosphooxypyruvate + L-glutamate [RHEA:14329]
  4-(phosphooxy)-L-threonine + 2-oxoglutarate = (R)-3-hydroxy-2-oxo-4-phosphooxybutanoate + L-glutamate [RHEA:16573]
Step 4 of 5: 4-hydroxythreonine-4-phosphate dehydrogenase (EC 1.1.1.262). Genes: pdxA (SAMN04487957_10473, A0A1H0H9C4)
  4-(phosphooxy)-L-threonine + NAD(+) = 3-amino-2-oxopropyl phosphate + CO2 + NADH [RHEA:32275]
Step 5 of 5: pyridoxine 5'-phosphate synthase (EC 2.6.99.2). Genes: pdxJ (SAMN04487957_10979, A0A1H0LBQ2)
  3-amino-2-oxopropyl phosphate + 1-deoxy-D-xylulose 5-phosphate = pyridoxine 5'-phosphate + phosphate + 2 H2O + H(+) [RHEA:15265]

Pathway: pyridoxine 5'-phosphate biosynthesis (cofactor biosynthesis) in Halomonas shengliensis.
